One subsystem of EMBL GEMs Bacillus koreensis DSM 16467, a genome-scale metabolic model of Bacillus koreensis DSM 16467: 5 reactions and 6 genes.
The model file names no subsystems; reactions are grouped by the subsystem or pathway that their identifiers have in BiGG, VMH, KEGG or MetaCyc, so a group may be only a fragment of its pathway.

- 4-Hydroxybutanoyl-CoA -> H2O + Vinylacetyl-CoA in the cytosol. 4-hydroxybutanoyl-CoA dehydratase, no gene assigned.
- NAD+ + R R 2 3 Butanediol <-> H+ + NADH + R Acetoin in the cytosol. R R  butanediol dehydrogenase (EC 1.1.1.4), encoded by WP_053400035.1 or WP_053401986.1.
- ATP + Butyrate (n-C4:0) -> ADP + Butanoyl phosphate in the cytosol. Butyrate kinase (EC 2.7.2.7), encoded by WP_053402189.1.
- Butanoyl-CoA + Phosphate <-> CoA + Butanoyl phosphate in the cytosol. Phosphate butyryltransferase (EC 2.3.1.19), encoded by WP_053403767.1 or WP_083446563.1.
- CO2 + H2O <-> H+ + Bicarbonate in the cytosol. HCO3 equilibration reaction (EC 4.2.1.1), encoded by WP_053400759.1 (can also be spontaneous).

Subsystem: Butanoate metabolism